A KEGG organism pathway
Organism: Streptomyces noursei ZPM (Prokaryotes > Bacteria > Actinomycetota > Streptomyces)
The steps and any description are KEGG's general ones. This genome's genes are matched to them by orthology.

Reactions
  L-Glutamate => gamma-L-Glutamyl-L-cysteine. ATP + L-Glutamate + L-Cysteine <=> ADP + Orthophosphate + gamma-L-Glutamyl-L-cysteine (R00894, EC 6.3.2.2). Catalysed by glutamate---cysteine ligase: SAZ_35735; glutamate---cysteine ligase / carboxylate-amine ligase: SAZ_03120.
  5-Oxoproline => L-Glutamate. ATP + 5-Oxoproline + 2 H2O <=> ADP + Orthophosphate + L-Glutamate (R00251, EC 3.5.2.9). Catalysed by 5-oxoprolinase (ATP-hydrolysing): SAZ_09075; 5-oxoprolinase (ATP-hydrolysing) subunit A: SAZ_09060.
  Glutathione => Glutathione disulfide. Hydrogen peroxide + 2 Glutathione <=> Glutathione disulfide + 2 H2O (R00274, EC 1.11.1.9). Catalysed by glutathione peroxidase: SAZ_08265.
  Glutathione => Cys-Gly + L-Glutamate. Glutathione + H2O <=> Cys-Gly + L-Glutamate (R00494, EC 3.4.19.13). Catalysed by gamma-glutamyltranspeptidase / glutathione hydrolase: SAZ_33280, SAZ_33375.
  Cys-Gly => Glycine + L-Cysteine. Cys-Gly + H2O <=> L-Cysteine + Glycine (R00899, EC 3.4.11.1, 3.4.11.2). Catalysed by leucyl aminopeptidase: SAZ_14640; aminopeptidase N: SAZ_13775, SAZ_16845, SAZ_16870.
  Glutathione + L-Amino acid => (5-L-Glutamyl)-L-amino acid + Cys-Gly. Glutathione + L-Amino acid <=> Cys-Gly + (5-L-Glutamyl)-L-amino acid (R01262, EC 2.3.2.2). Catalysed by gamma-glutamyltranspeptidase / glutathione hydrolase: SAZ_33280, SAZ_33375.
  R-S-Glutathione => R-S-Cysteinylglycine + L-Glutamate. R-S-Glutathione + H2O <=> R-S-Cysteinylglycine + L-Glutamate (R03916, EC 2.3.2.2). Catalysed by gamma-glutamyltranspeptidase / glutathione hydrolase: SAZ_33280, SAZ_33375.
  R-S-Cysteinylglycine => S-Substituted L-cysteine + Glycine. R-S-Cysteinylglycine + H2O <=> S-Substituted L-cysteine + Glycine (R04951, EC 3.4.11.1, 3.4.11.2). Catalysed by leucyl aminopeptidase: SAZ_14640; aminopeptidase N: SAZ_13775, SAZ_16845, SAZ_16870.
  NADP+ => NADPH. Isocitrate + NADP+ <=> 2-Oxoglutarate + CO2 + NADPH + H+ (R00267, EC 1.1.1.42). Catalysed by isocitrate dehydrogenase: SAZ_10180.
  NADP+ => NADPH. 6-Phospho-D-gluconate + NADP+ <=> D-Ribulose 5-phosphate + CO2 + NADPH + H+ (R01528, EC 1.1.1.44). Catalysed by 6-phosphogluconate dehydrogenase: SAZ_02665, SAZ_22420.
  NADP+ => NADPH. beta-D-Glucose 6-phosphate + NADP+ <=> D-Glucono-1,5-lactone 6-phosphate + NADPH + H+ (R02736, EC 1.1.1.363, 1.1.1.49). Catalysed by glucose-6-phosphate 1-dehydrogenase: SAZ_13400.
  Putrescine => Spermidine. S-Adenosylmethioninamine + Putrescine <=> 5'-Methylthioadenosine + Spermidine (R01920, EC 2.5.1.16). Catalysed by spermidine synthase: SAZ_21405.
  Cadaverine => Aminopropylcadaverine. S-Adenosylmethioninamine + Cadaverine <=> 5'-Methylthioadenosine + Aminopropylcadaverine (R08359, EC 2.5.1.16). Catalysed by spermidine synthase: SAZ_21405.

Compounds on the reference map, across all species
NADPH; NADP+; Acetyl-CoA; L-Glutamate; Glycine; Glutathione; Ascorbate; L-Ornithine; L-Cysteine; Glutathione disulfide; Putrescine; L-Amino acid; Spermidine; gamma-L-Glutamyl-L-cysteine; Spermine; RX; Cys-Gly; Cadaverine; 5-Oxoproline; Trypanothione; R-S-Glutathione; Trypanothione disulfide; Bis-gamma-glutamylcystine; (5-L-Glutamyl)-L-amino acid; Dehydroascorbate; S-Substituted L-cysteine; S-Substituted N-acetyl-L-cysteine; R-S-Cysteinylglycine; Glutathionylspermidine; Glutathionylspermine; Bis(glutathionyl)spermine; Bis(glutathionyl)spermine disulfide; Aminopropylcadaverine; Glutathionylaminopropylcadaverine; Homotrypanothione; Homotrypanothione disulfide; Tryparedoxin; Tryparedoxin disulfide

The pathway described above: Glutathione metabolism - Streptomyces noursei ZPM
KEGG pathway sall00480
Class: Metabolism > Metabolism of other amino acids

Related pathways
  Arginine biosynthesis; Alanine, aspartate and glutamate metabolism; Cysteine and methionine metabolism; Taurine and hypotaurine metabolism; Cyanoamino acid metabolism
